# Fatty acid degradation - Acinetobacter equi
KEGG pathway aei00071
Organism: Acinetobacter equi (Prokaryotes > Bacteria > other Gammaproteobacteria > Acinetobacter)
Derived from the reference map by orthology, which does not show that the pathway is active here.
Only part of this genome's gene assignments is listed here.
Class: Metabolism > Lipid metabolism

beta-Oxidation (module M00087, complete in this genome):
Step 1: Palmitoyl-CoA => trans-Hexadec-2-enoyl-CoA. Palmitoyl-CoA + FAD <=> trans-Hexadec-2-enoyl-CoA + FADH2 (R01279, EC 1.3.8.7, 1.3.8.8). Catalysed by acyl-CoA dehydrogenase: AOY20_13425; long-chain-acyl-CoA dehydrogenase: AOY20_07240.
Step 2: trans-Hexadec-2-enoyl-CoA <=> (S)-3-Hydroxyhexadecanoyl-CoA. (S)-3-Hydroxyhexadecanoyl-CoA <=> trans-Hexadec-2-enoyl-CoA + H2O (R04738, EC 4.2.1.17). Catalysed by enoyl-CoA hydratase: AOY20_13465; 3-hydroxyacyl-CoA dehydrogenase / enoyl-CoA hydratase / 3-hydroxybutyryl-CoA epimerase / enoyl-CoA isomerase: fadB (AOY20_02660).
Step 3: (S)-3-Hydroxyhexadecanoyl-CoA <=> 3-Oxopalmitoyl-CoA. (S)-3-Hydroxyhexadecanoyl-CoA + NAD+ <=> 3-Oxopalmitoyl-CoA + NADH + H+ (R04737, EC 1.1.1.35). Catalysed by 3-hydroxyacyl-CoA dehydrogenase / enoyl-CoA hydratase / 3-hydroxybutyryl-CoA epimerase / enoyl-CoA isomerase: fadB; 3-hydroxyacyl-CoA dehydrogenase: AOY20_11490, AOY20_12345.
Step 4: 3-Oxopalmitoyl-CoA <=> Tetradecanoyl-CoA + Acetyl-CoA. Tetradecanoyl-CoA + Acetyl-CoA <=> CoA + 3-Oxopalmitoyl-CoA (R03991, EC 2.3.1.16). Catalysed by acetyl-CoA acyltransferase: fadA (AOY20_02665).
Step 5: Tetradecanoyl-CoA => trans-Tetradec-2-enoyl-CoA. Tetradecanoyl-CoA + FAD <=> trans-Tetradec-2-enoyl-CoA + FADH2 (R03990, EC 1.3.8.7, 1.3.8.8). Catalysed by acyl-CoA dehydrogenase: AOY20_13425; long-chain-acyl-CoA dehydrogenase: AOY20_07240.
Step 6: trans-Tetradec-2-enoyl-CoA <=> (S)-3-Hydroxytetradecanoyl-CoA. (S)-3-Hydroxytetradecanoyl-CoA <=> trans-Tetradec-2-enoyl-CoA + H2O (R04740, EC 4.2.1.17). Catalysed by enoyl-CoA hydratase: AOY20_13465; 3-hydroxyacyl-CoA dehydrogenase / enoyl-CoA hydratase / 3-hydroxybutyryl-CoA epimerase / enoyl-CoA isomerase: fadB.
Step 7: (S)-3-Hydroxytetradecanoyl-CoA <=> 3-Oxotetradecanoyl-CoA. (S)-3-Hydroxytetradecanoyl-CoA + NAD+ <=> 3-Oxotetradecanoyl-CoA + NADH (R04739, EC 1.1.1.35). Catalysed by 3-hydroxyacyl-CoA dehydrogenase / enoyl-CoA hydratase / 3-hydroxybutyryl-CoA epimerase / enoyl-CoA isomerase: fadB; 3-hydroxyacyl-CoA dehydrogenase: AOY20_11490, AOY20_12345.
Step 8: 3-Oxotetradecanoyl-CoA <=> Lauroyl-CoA + Acetyl-CoA. Lauroyl-CoA + Acetyl-CoA <=> CoA + 3-Oxotetradecanoyl-CoA (R03858, EC 2.3.1.16). Catalysed by acetyl-CoA acyltransferase: fadA.
Step 9: Lauroyl-CoA => 2-trans-Dodecenoyl-CoA. Lauroyl-CoA + FAD <=> 2-trans-Dodecenoyl-CoA + FADH2 (R03857, EC 1.3.8.7, 1.3.8.8). Catalysed by acyl-CoA dehydrogenase: AOY20_13425; long-chain-acyl-CoA dehydrogenase: AOY20_07240.
Step 10: 2-trans-Dodecenoyl-CoA <=> (S)-3-Hydroxydodecanoyl-CoA. (S)-3-Hydroxydodecanoyl-CoA <=> 2-trans-Dodecenoyl-CoA + H2O (R04170, EC 4.2.1.17). Catalysed by enoyl-CoA hydratase: AOY20_13465; 3-hydroxyacyl-CoA dehydrogenase / enoyl-CoA hydratase / 3-hydroxybutyryl-CoA epimerase / enoyl-CoA isomerase: fadB.
Step 11: (S)-3-Hydroxydodecanoyl-CoA <=> 3-Oxododecanoyl-CoA. (S)-3-Hydroxydodecanoyl-CoA + NAD+ <=> 3-Oxododecanoyl-CoA + NADH + H+ (R04741, EC 1.1.1.35). Catalysed by 3-hydroxyacyl-CoA dehydrogenase / enoyl-CoA hydratase / 3-hydroxybutyryl-CoA epimerase / enoyl-CoA isomerase: fadB; 3-hydroxyacyl-CoA dehydrogenase: AOY20_11490, AOY20_12345.
Step 12: 3-Oxododecanoyl-CoA <=> Decanoyl-CoA + Acetyl-CoA. Decanoyl-CoA + Acetyl-CoA <=> CoA + 3-Oxododecanoyl-CoA (R04742, EC 2.3.1.16). Catalysed by acetyl-CoA acyltransferase: fadA.
Step 13: Decanoyl-CoA => trans-Dec-2-enoyl-CoA. Decanoyl-CoA + FAD <=> trans-Dec-2-enoyl-CoA + FADH2 (R04754, EC 1.3.8.7, 1.3.8.8). Catalysed by acyl-CoA dehydrogenase: AOY20_13425; long-chain-acyl-CoA dehydrogenase: AOY20_07240.
Step 14: trans-Dec-2-enoyl-CoA <=> (S)-Hydroxydecanoyl-CoA. (S)-Hydroxydecanoyl-CoA <=> trans-Dec-2-enoyl-CoA + H2O (R04744, EC 4.2.1.17). Catalysed by enoyl-CoA hydratase: AOY20_13465; 3-hydroxyacyl-CoA dehydrogenase / enoyl-CoA hydratase / 3-hydroxybutyryl-CoA epimerase / enoyl-CoA isomerase: fadB.
Step 15: (S)-Hydroxydecanoyl-CoA <=> 3-Oxodecanoyl-CoA. (S)-Hydroxydecanoyl-CoA + NAD+ <=> 3-Oxodecanoyl-CoA + NADH + H+ (R04743, EC 1.1.1.35). Catalysed by 3-hydroxyacyl-CoA dehydrogenase: AOY20_11490, AOY20_12345.
Step 16: 3-Oxodecanoyl-CoA <=> Octanoyl-CoA + Acetyl-CoA. Octanoyl-CoA + Acetyl-CoA <=> CoA + 3-Oxodecanoyl-CoA (R03778, EC 2.3.1.16). Catalysed by acetyl-CoA acyltransferase: fadA.
Step 17: Octanoyl-CoA => trans-Oct-2-enoyl-CoA. Octanoyl-CoA + FAD <=> trans-Oct-2-enoyl-CoA + FADH2 (R03777, EC 1.3.8.7, 1.3.8.8). Catalysed by acyl-CoA dehydrogenase: AOY20_13425; long-chain-acyl-CoA dehydrogenase: AOY20_07240.
Step 18: trans-Oct-2-enoyl-CoA <=> (S)-3-Hydroxyoctanoyl-CoA. (S)-3-Hydroxyoctanoyl-CoA <=> trans-Oct-2-enoyl-CoA + H2O (R04746, EC 4.2.1.17). Catalysed by enoyl-CoA hydratase: AOY20_13465; 3-hydroxyacyl-CoA dehydrogenase / enoyl-CoA hydratase / 3-hydroxybutyryl-CoA epimerase / enoyl-CoA isomerase: fadB.
Step 19: (S)-3-Hydroxyoctanoyl-CoA <=> 3-Oxooctanoyl-CoA. (S)-3-Hydroxyoctanoyl-CoA + NAD+ <=> 3-Oxooctanoyl-CoA + NADH + H+ (R04745, EC 1.1.1.35). Catalysed by 3-hydroxyacyl-CoA dehydrogenase / enoyl-CoA hydratase / 3-hydroxybutyryl-CoA epimerase / enoyl-CoA isomerase: fadB; 3-hydroxyacyl-CoA dehydrogenase: AOY20_11490, AOY20_12345.
Step 20: 3-Oxooctanoyl-CoA <=> Hexanoyl-CoA + Acetyl-CoA. Hexanoyl-CoA + Acetyl-CoA <=> CoA + 3-Oxooctanoyl-CoA (R04747, EC 2.3.1.16). Catalysed by acetyl-CoA acyltransferase: fadA.
Step 21: Hexanoyl-CoA => trans-Hex-2-enoyl-CoA. Hexanoyl-CoA + FAD <=> trans-Hex-2-enoyl-CoA + FADH2 (R04751, EC 1.3.8.7, 1.3.8.8). Catalysed by acyl-CoA dehydrogenase: AOY20_13425; long-chain-acyl-CoA dehydrogenase: AOY20_07240.
Step 22: trans-Hex-2-enoyl-CoA <=> (S)-Hydroxyhexanoyl-CoA. (S)-Hydroxyhexanoyl-CoA <=> trans-Hex-2-enoyl-CoA + H2O (R04749, EC 4.2.1.17). Catalysed by enoyl-CoA hydratase: AOY20_13465; 3-hydroxyacyl-CoA dehydrogenase / enoyl-CoA hydratase / 3-hydroxybutyryl-CoA epimerase / enoyl-CoA isomerase: fadB.
Step 23: (S)-Hydroxyhexanoyl-CoA <=> 3-Oxohexanoyl-CoA. (S)-Hydroxyhexanoyl-CoA + NAD+ <=> 3-Oxohexanoyl-CoA + NADH + H+ (R04748, EC 1.1.1.35). Catalysed by 3-hydroxyacyl-CoA dehydrogenase / enoyl-CoA hydratase / 3-hydroxybutyryl-CoA epimerase / enoyl-CoA isomerase: fadB; 3-hydroxyacyl-CoA dehydrogenase: AOY20_11490, AOY20_12345.
Step 24: 3-Oxohexanoyl-CoA <=> Butanoyl-CoA + Acetyl-CoA. Acetyl-CoA + Butanoyl-CoA <=> CoA + 3-Oxohexanoyl-CoA (R01177, EC 2.3.1.16, 2.3.1.9). Catalysed by acetyl-CoA C-acetyltransferase: AOY20_07325, AOY20_10465; acetyl-CoA acyltransferase: fadA.
Step 25: Butanoyl-CoA => Crotonoyl-CoA. Butanoyl-CoA + FAD <=> FADH2 + Crotonoyl-CoA (R01175, EC 1.3.8.7). Catalysed by acyl-CoA dehydrogenase: AOY20_13425.
Step 26: Crotonoyl-CoA <=> (S)-3-Hydroxybutanoyl-CoA. (S)-3-Hydroxybutanoyl-CoA <=> Crotonoyl-CoA + H2O (R03026, EC 4.2.1.17). Catalysed by enoyl-CoA hydratase: AOY20_13465; 3-hydroxyacyl-CoA dehydrogenase / enoyl-CoA hydratase / 3-hydroxybutyryl-CoA epimerase / enoyl-CoA isomerase: fadB.
Step 27: (S)-3-Hydroxybutanoyl-CoA <=> Acetoacetyl-CoA. (S)-3-Hydroxybutanoyl-CoA + NAD+ <=> Acetoacetyl-CoA + NADH + H+ (R01975, EC 1.1.1.35). Catalysed by 3-hydroxyacyl-CoA dehydrogenase / enoyl-CoA hydratase / 3-hydroxybutyryl-CoA epimerase / enoyl-CoA isomerase: fadB; 3-hydroxyacyl-CoA dehydrogenase: AOY20_11490, AOY20_12345.
Step 28: Acetoacetyl-CoA <=> Acetyl-CoA. 2 Acetyl-CoA <=> CoA + Acetoacetyl-CoA (R00238, EC 2.3.1.16, 2.3.1.9). Catalysed by acetyl-CoA C-acetyltransferase: AOY20_07325, AOY20_10465; acetyl-CoA acyltransferase: fadA.

Further reactions:
Hexadecanoic acid <=> Palmitoyl-CoA. ATP + Hexadecanoic acid + CoA <=> AMP + Palmitoyl-CoA + Diphosphate (R01280, EC 6.2.1.3). Catalysed by long-chain-fatty-acid---CoA ligase: AOY20_03110.
(S)-3-Hydroxybutanoyl-CoA <=> (R)-3-Hydroxybutanoyl-CoA (R03276, EC 5.1.2.3). Catalysed by 3-hydroxyacyl-CoA dehydrogenase / enoyl-CoA hydratase / 3-hydroxybutyryl-CoA epimerase / enoyl-CoA isomerase: fadB.
Glutaryl-CoA => Crotonoyl-CoA. Glutaryl-CoA + FAD <=> FADH2 + Crotonoyl-CoA + CO2 (R02487, EC 1.3.8.6). Catalysed by glutaryl-CoA dehydrogenase: AOY20_11425.
cis,cis-3,6-Dodecadienoyl-CoA <=> trans,cis-Lauro-2,6-dienoyl-CoA (R04756, EC 5.3.3.8). Catalysed by 3-hydroxyacyl-CoA dehydrogenase / enoyl-CoA hydratase / 3-hydroxybutyryl-CoA epimerase / enoyl-CoA isomerase: fadB.
Primary alcohol <=> Aldehyde. Primary alcohol + NAD+ <=> Aldehyde + NADH + H+ (R00623, EC 1.1.1.1). Catalysed by alcohol dehydrogenase: AOY20_00775; S-(hydroxymethyl)glutathione dehydrogenase / alcohol dehydrogenase: AOY20_11715, AOY20_12730.
Oxidized rubredoxin => Reduced rubredoxin. 2 Reduced rubredoxin + NAD+ + H+ <=> 2 Oxidized rubredoxin + NADH (R02000, EC 1.18.1.1, 1.18.1.3). Catalysed by 3-phenylpropionate/trans-cinnamate dioxygenase ferredoxin reductase component: AOY20_01925; rubredoxin---NAD+ reductase: AOY20_14255.

Modules complete in this genome:
beta-Oxidation, acyl-CoA synthesis (M00086)
beta-Oxidation (M00087)
